S-adenosylmethioninamine biosynthesis in Paenibacillus bovis

Class: Amine and polyamine biosynthesis. Proteins placed by automatic annotation (unreviewed entries).

Sub-pathway: S-adenosylmethioninamine from S-adenosyl-L-methionine
Step 1 of 1: adenosylmethionine decarboxylase (EC 4.1.1.50). Genes: speD (AR543_08860, A0A172ZFQ0), speH (AR543_20025, A0A172ZKK8)
  S-adenosyl-L-methionine + H(+) = S-adenosyl 3-(methylsulfanyl)propylamine + CO2 [RHEA:15981]
